Lipoprotein biosynthesis (diacylglyceryl transfer) in Ruegeria conchae

Class: Protein modification. Proteins placed by automatic annotation (unreviewed entries).

Member: phosphatidylglycerol--prolipoprotein diacylglyceryl transferase (EC 2.5.1.145). Genes: lgt (CLV75_1285, A0A498A079)
  L-cysteinyl-[prolipoprotein] + a 1,2-diacyl-sn-glycero-3-phospho-(1'-sn-glycerol) = an S-1,2-diacyl-sn-glyceryl-L-cysteinyl-[prolipoprotein] + sn-glycerol 1-phosphate + H(+) [RHEA:56712]
